GMP biosynthesis in Erpetoichthys calabaricus

Class: Purine metabolism. Proteins placed by automatic annotation (unreviewed entries).

Sub-pathway: GMP from XMP (L-Gln route)
Step 1 of 1: GMP synthase (glutamine-hydrolyzing) (EC 6.3.5.2). Genes: GMPS (A0A8C4SEK1)
  XMP + L-glutamine + ATP + H2O = GMP + L-glutamate + AMP + diphosphate + 2 H(+) [RHEA:11680]
